A KEGG organism pathway
Organism: Candidatus Nitrospira allomarina (Prokaryotes > Bacteria > Nitrospirota > Nitrospira)
Derived from the reference map by orthology, which does not show that the pathway is active here.

[Reactions]
- Formaldehyde => Formate. Formaldehyde + NAD+ + H2O <=> Formate + NADH + H+ (R00604, EC 1.2.1.46). Catalysed by glutathione-independent formaldehyde dehydrogenase: PP769_19100.
- trans-3-Chloro-2-propene-1-ol => trans-3-Chloroallyl aldehyde. trans-3-Chloro-2-propene-1-ol + NAD+ <=> trans-3-Chloroallyl aldehyde + NADH + H+ (R05233, EC 1.1.1.1). Catalysed by alcohol dehydrogenase, propanol-preferring: PP769_10250.
- cis-3-Chloro-2-propene-1-ol => cis-3-Chloroallyl aldehyde. cis-3-Chloro-2-propene-1-ol + NAD+ <=> cis-3-Chloroallyl aldehyde + NADH + H+ (R05234, EC 1.1.1.1). Catalysed by alcohol dehydrogenase, propanol-preferring: PP769_10250.

The pathway described above: Chloroalkane and chloroalkene degradation - Candidatus Nitrospira allomarina
KEGG pathway nall00625
Class: Metabolism > Xenobiotics biodegradation and metabolism
